Bifidobacterium sp. ESL0775
===========================

Carbohydrate-active enzymes of this genome, by CAZy family (locus or protein name [GenBank protein]).
Taxonomy ID: 2983230
Lineage: cellular organisms; Bacteria; Bacillati; Actinomycetota; Actinomycetes; Bifidobacteriales; Bifidobacteriaceae; Bifidobacterium; unclassified Bifidobacterium
Glycoside Hydrolases (GH) in 25 proteins; GlycosylTransferases (GT) in 17 proteins; Carbohydrate Esterases (CE) in 2 proteins; Carbohydrate-Binding Modules (CBM) in 3 proteins

GH2 (1): OZX73_00160 [WEV69357.1]
GH3 (4): OZX73_00130 [WEV69352.1]; OZX73_00140 [WEV69354.1]; OZX73_00125 [WEV69351.1]; OZX73_01945 [WEV69671.1]
GH13 (4): OZX73_04145 (fragment) [WEV68502.1]; OZX73_00985 [WEV69502.1]; OZX73_07885 [WEV69164.1]; OZX73_06105 [WEV68858.1]
GH25 (1): OZX73_01205 [WEV69540.1]
GH25+CBM50+CBM50 (1): OZX73_05290 [WEV68706.1]
GH30 (1): OZX73_01415 [WEV69579.1]
GH31 (1): OZX73_00995 [WEV69504.1]
GH32 (3): OZX73_01030 [WEV69509.1]; OZX73_01115 [WEV69525.1]; OZX73_07385 [WEV69072.1]
GH36 (1): OZX73_00310 [WEV69382.1]
GH38 (1): OZX73_02765 [WEV69807.1]
GH42 (2): OZX73_06185 [WEV68871.1]; OZX73_02160 (fragment) [WEV69706.1]
GH65 (1): OZX73_08455 [WEV69273.1]
GH91 (1): OZX73_07405 [WEV69076.1]
GH154 (1): OZX73_01380 [WEV69572.1]
GH172 (1): OZX73_08480 [WEV70146.1]
GT2 (7): OZX73_03870 [WEV70087.1]; OZX73_01275 [WEV69553.1]; OZX73_01145 [WEV69530.1]; OZX73_01280 [WEV69554.1]; OZX73_06575 [WEV68937.1]; OZX73_01270 [WEV69552.1]; OZX73_06585 [WEV68939.1]
GT4 (5): OZX73_07595 [WEV69112.1]; OZX73_04825 (GlgA) [WEV68620.1]; OZX73_03420 [WEV69923.1]; OZX73_04520 [WEV68570.1]; OZX73_07610 [WEV69115.1]
GT20 (1): OZX73_00040 [WEV69335.1]
GT28 (1): OZX73_02720 [WEV69801.1]
GT51 (2): OZX73_07495 [WEV69092.1]; OZX73_02040 [WEV69687.1]
GTnc (1): OZX73_05680 [WEV68779.1]
CE4 (2): OZX73_07575 [WEV69108.1]; OZX73_05000 [WEV68654.1]
CBM50 (1): OZX73_02660 [WEV69793.1]
CBM67+GH78 (1): OZX73_01440 [WEV69584.1]